Chondroitin / heparan sulfate biosynthesis in Homo sapiens
Subsystem of ecHumanGEM_batch (ecModels, model), a genome-scale metabolic model of Homo sapiens. It holds 151 reactions and 44 genes.

1. (arm) (arm_HMR_7200)
   L-serine + UDP-xylose => pmet_HMR_7200  (endoplasmic reticulum)
   Genes: XYLT2 or XYLT1

2. (No1) (HMR_7200No1)
   pmet_HMR_7200 [endoplasmic reticulum] + 0.0076523 prot_Q9H1B5 [cytosol] => H+ [endoplasmic reticulum] + UDP [endoplasmic reticulum] + Xyl-L-Ser [endoplasmic reticulum]
   Genes: XYLT2

3. (No2) (HMR_7200No2)
   pmet_HMR_7200 [endoplasmic reticulum] + 0.0076523 prot_Q86Y38 [cytosol] => H+ [endoplasmic reticulum] + UDP [endoplasmic reticulum] + Xyl-L-Ser [endoplasmic reticulum]
   Genes: XYLT1

4. (No1) (HMR_7202No1)
   UDP-galactose [Golgi apparatus] + Xyl-L-Ser [Golgi apparatus] + 5.4616e-08 prot_Q9UBV7 [cytosol] => Gal-Xyl-L-Ser [Golgi apparatus] + H+ [Golgi apparatus] + UDP [Golgi apparatus]
   Genes: B4GALT7

5. (No1) (HMR_7203No1)
   Gal-Xyl-L-Ser [Golgi apparatus] + UDP-galactose [Golgi apparatus] + 5.4616e-08 prot_Q96L58 [cytosol] => Gal2-Xyl-L-Ser [Golgi apparatus] + H+ [Golgi apparatus] + UDP [Golgi apparatus]
   Genes: B3GALT6

6. (arm) (arm_HMR_7205)
   Gal2-Xyl-L-Ser + UDP-glucuronate => pmet_HMR_7205  (Golgi apparatus)
   Genes: B3GAT1 or B3GAT2 or B3GAT3

7. (No1) (HMR_7205No1)
   pmet_HMR_7205 [Golgi apparatus] + 5.0875e-08 prot_Q9P2W7 [cytosol] => 3-beta-D-glucuronosyl-3-beta-D-galactosyl-4-beta-D-galactosyl-O-beta-D-xylosylprotein [Golgi apparatus] + H+ [Golgi apparatus] + UDP [Golgi apparatus]
   Genes: B3GAT1

8. (arm) (arm_HMR_7206)
   3-beta-D-glucuronosyl-3-beta-D-galactosyl-4-beta-D-galactosyl-O-beta-D-xylosylprotein + UDP-N-acetyl-D-galactosamine => pmet_HMR_7206  (Golgi apparatus)
   Genes: CSGALNACT1 or CSGALNACT2

9. (No1) (HMR_7206No1)
   pmet_HMR_7206 [Golgi apparatus] + 8.0051e-05 prot_Q8TDX6 [cytosol] => chondroitin sulfate precursor (GalNAc-GlcA-(Gal)2-Xyl-L-Ser (protein)) [Golgi apparatus] + H+ [Golgi apparatus] + UDP [Golgi apparatus]
   Genes: CSGALNACT1

10. (arm) (arm_HMR_7491)
   chondroitin sulfate precursor (GalNAc-GlcA-(Gal)2-Xyl-L-Ser (protein)) + 2 PAPS => pmet_HMR_7491  (Golgi apparatus)
   Genes: CHST12 or CHST14 or CHST11 or CHST13

11. (No1) (HMR_7491No1)
   pmet_HMR_7491 [Golgi apparatus] + 0.00053419 prot_Q9NRB3 [cytosol] => chondroitin sulfate A (GalNAc4S-GlcA), B (IdoA2S-GalNAc4S), and E (GalNAc4,6diS-GlcA), precursor 1 [Golgi apparatus] + 2 H+ [Golgi apparatus] + 2 PAP [Golgi apparatus]
   Genes: CHST12

12. (No1) (HMR_7492No1)
   chondroitin sulfate A (GalNAc4S-GlcA), B (IdoA2S-GalNAc4S), and E (GalNAc4,6diS-GlcA), precursor 1 [Golgi apparatus] + 2 PAPS [Golgi apparatus] + 0.00053419 prot_Q9NS84 [cytosol] => chondroitin sulfate E (GalNAc4,6diS-GlcA), precursor 2 [Golgi apparatus] + 2 H+ [Golgi apparatus] + 2 PAP [Golgi apparatus]
   Genes: CHST7

13. (arm) (arm_HMR_7493)
   chondroitin sulfate E (GalNAc4,6diS-GlcA), precursor 2 + UDP-glucuronate => pmet_HMR_7493  (Golgi apparatus)
   Genes: CHPF2 or CHPF or CHSY1 or CHSY3

14. (No1) (HMR_7493No1)
   pmet_HMR_7493 [Golgi apparatus] + 5.0875e-08 prot_Q9P2E5 [cytosol] => chondroitin sulfate E (GalNAc4,6diS-GlcA), precursor 3 [Golgi apparatus] + H+ [Golgi apparatus] + UDP [Golgi apparatus]
   Genes: CHPF2

15. (arm) (arm_HMR_7494)
   chondroitin sulfate E (GalNAc4,6diS-GlcA), precursor 3 + UDP-N-acetylglucosamine => pmet_HMR_7494  (Golgi apparatus)
   Genes: CHPF or CHSY1 or CSGALNACT1 or CSGALNACT2 or CHSY3

16. (No1) (HMR_7494No1)
   5.0875e-08 prot_Q8IZ52 [cytosol] + pmet_HMR_7494 [Golgi apparatus] => chondroitin sulfate E (GalNAc4,6diS-GlcA), precursor 4 [Golgi apparatus] + H+ [Golgi apparatus] + UDP [Golgi apparatus]
   Genes: CHPF

17. (arm) (arm_HMR_7551)
   chondroitin sulfate E (GalNAc4,6diS-GlcA), precursor 4 + PAPS => pmet_HMR_7551  (Golgi apparatus)
   Genes: CHST12 or CHST14 or CHST11 or CHST13

18. (No1) (HMR_7551No1)
   0.00053419 prot_Q9NRB3 [cytosol] + pmet_HMR_7551 [Golgi apparatus] => chondroitin sulfate E (GalNAc4,6diS-GlcA), precursor 5a [Golgi apparatus] + H+ [Golgi apparatus] + PAP [Golgi apparatus]
   Genes: CHST12

19. (No1) (HMR_7553No1)
   chondroitin sulfate E (GalNAc4,6diS-GlcA), precursor 5a [Golgi apparatus] + PAPS [Golgi apparatus] + 0.00053419 prot_Q9NS84 [cytosol] => chondroitin sulfate E (GalNAc4,6diS-GlcA) proteoglycan [Golgi apparatus] + H+ [Golgi apparatus] + PAP [Golgi apparatus]
   Genes: CHST7

20. (No2) (HMR_7551No2)
   0.00053419 prot_Q8NCH0 [cytosol] + pmet_HMR_7551 [Golgi apparatus] => chondroitin sulfate E (GalNAc4,6diS-GlcA), precursor 5a [Golgi apparatus] + H+ [Golgi apparatus] + PAP [Golgi apparatus]
   Genes: CHST14

21. (No3) (HMR_7551No3)
   0.00053419 prot_Q9NPF2 [cytosol] + pmet_HMR_7551 [Golgi apparatus] => chondroitin sulfate E (GalNAc4,6diS-GlcA), precursor 5a [Golgi apparatus] + H+ [Golgi apparatus] + PAP [Golgi apparatus]
   Genes: CHST11

22. (No4) (HMR_7551No4)
   0.00053419 prot_Q8NET6 [cytosol] + pmet_HMR_7551 [Golgi apparatus] => chondroitin sulfate E (GalNAc4,6diS-GlcA), precursor 5a [Golgi apparatus] + H+ [Golgi apparatus] + PAP [Golgi apparatus]
   Genes: CHST13

23. (arm) (arm_HMR_7552)
   chondroitin sulfate E (GalNAc4,6diS-GlcA), precursor 4 + PAPS => pmet_HMR_7552  (Golgi apparatus)
   Genes: CHST3 or CHST7 or CHST15

24. (No1) (HMR_7552No1)
   0.00053419 prot_Q7LGC8 [cytosol] + pmet_HMR_7552 [Golgi apparatus] => chondroitin sulfate E (GalNAc4,6diS-GlcA), precursor 5b [Golgi apparatus] + H+ [Golgi apparatus] + PAP [Golgi apparatus]
   Genes: CHST3

25. HMR_7554
   chondroitin sulfate E (GalNAc4,6diS-GlcA), precursor 5b + PAPS => chondroitin sulfate E (GalNAc4,6diS-GlcA) proteoglycan + H+ + PAP  (Golgi apparatus)

26. (No2) (HMR_7552No2)
   0.00053419 prot_Q9NS84 [cytosol] + pmet_HMR_7552 [Golgi apparatus] => chondroitin sulfate E (GalNAc4,6diS-GlcA), precursor 5b [Golgi apparatus] + H+ [Golgi apparatus] + PAP [Golgi apparatus]
   Genes: CHST7

27. (No3) (HMR_7552No3)
   0.00053419 prot_Q7LFX5 [cytosol] + pmet_HMR_7552 [Golgi apparatus] => chondroitin sulfate E (GalNAc4,6diS-GlcA), precursor 5b [Golgi apparatus] + H+ [Golgi apparatus] + PAP [Golgi apparatus]
   Genes: CHST15

28. (No2) (HMR_7494No2)
   5.0875e-08 prot_Q86X52 [cytosol] + pmet_HMR_7494 [Golgi apparatus] => chondroitin sulfate E (GalNAc4,6diS-GlcA), precursor 4 [Golgi apparatus] + H+ [Golgi apparatus] + UDP [Golgi apparatus]
   Genes: CHSY1

29. (No3) (HMR_7494No3)
   5.0875e-08 prot_Q8TDX6 [cytosol] + pmet_HMR_7494 [Golgi apparatus] => chondroitin sulfate E (GalNAc4,6diS-GlcA), precursor 4 [Golgi apparatus] + H+ [Golgi apparatus] + UDP [Golgi apparatus]
   Genes: CSGALNACT1

30. (No4) (HMR_7494No4)
   5.0875e-08 prot_Q8N6G5 [cytosol] + pmet_HMR_7494 [Golgi apparatus] => chondroitin sulfate E (GalNAc4,6diS-GlcA), precursor 4 [Golgi apparatus] + H+ [Golgi apparatus] + UDP [Golgi apparatus]
   Genes: CSGALNACT2

31. (No5) (HMR_7494No5)
   5.0875e-08 prot_Q70JA7 [cytosol] + pmet_HMR_7494 [Golgi apparatus] => chondroitin sulfate E (GalNAc4,6diS-GlcA), precursor 4 [Golgi apparatus] + H+ [Golgi apparatus] + UDP [Golgi apparatus]
   Genes: CHSY3

32. (No2) (HMR_7493No2)
   pmet_HMR_7493 [Golgi apparatus] + 5.0875e-08 prot_Q8IZ52 [cytosol] => chondroitin sulfate E (GalNAc4,6diS-GlcA), precursor 3 [Golgi apparatus] + H+ [Golgi apparatus] + UDP [Golgi apparatus]
   Genes: CHPF

33. (No3) (HMR_7493No3)
   pmet_HMR_7493 [Golgi apparatus] + 5.0875e-08 prot_Q86X52 [cytosol] => chondroitin sulfate E (GalNAc4,6diS-GlcA), precursor 3 [Golgi apparatus] + H+ [Golgi apparatus] + UDP [Golgi apparatus]
   Genes: CHSY1

34. (No4) (HMR_7493No4)
   pmet_HMR_7493 [Golgi apparatus] + 5.0875e-08 prot_Q70JA7 [cytosol] => chondroitin sulfate E (GalNAc4,6diS-GlcA), precursor 3 [Golgi apparatus] + H+ [Golgi apparatus] + UDP [Golgi apparatus]
   Genes: CHSY3

35. (arm) (arm_HMR_7495)
   chondroitin sulfate A (GalNAc4S-GlcA), B (IdoA2S-GalNAc4S), and E (GalNAc4,6diS-GlcA), precursor 1 + UDP-glucuronate => pmet_HMR_7495  (Golgi apparatus)
   Genes: CHPF2 or CHPF or CHSY1 or CHSY3

36. (No1) (HMR_7495No1)
   5.0875e-08 prot_Q9P2E5 [cytosol] + pmet_HMR_7495 [Golgi apparatus] => chondroitin sulfate A (GalNAc4S-GlcA) and B (IdoA2S-GalNAc4S), precursor 2 [Golgi apparatus] + H+ [Golgi apparatus] + UDP [Golgi apparatus]
   Genes: CHPF2

37. (arm) (arm_HMR_7496)
   chondroitin sulfate A (GalNAc4S-GlcA) and B (IdoA2S-GalNAc4S), precursor 2 + UDP-N-acetylglucosamine => pmet_HMR_7496  (Golgi apparatus)
   Genes: CHPF or CHSY1 or CSGALNACT1 or CSGALNACT2 or CHSY3

38. (No1) (HMR_7496No1)
   5.0875e-08 prot_Q8IZ52 [cytosol] + pmet_HMR_7496 [Golgi apparatus] => chondroitin sulfate A (GalNAc4S-GlcA) and B (IdoA2S-GalNAc4S), precursor 3 [Golgi apparatus] + H+ [Golgi apparatus] + UDP [Golgi apparatus]
   Genes: CHPF

39. HMR_7497
   chondroitin sulfate A (GalNAc4S-GlcA) and B (IdoA2S-GalNAc4S), precursor 3 => chondroitin sulfate B (IdoA2S-GalNAc4S), precursor 4  (Golgi apparatus)

40. (arm) (arm_HMR_7509)
   chondroitin sulfate B (IdoA2S-GalNAc4S), precursor 4 + PAPS => pmet_HMR_7509  (Golgi apparatus)
   Genes: CHST12 or CHST14 or CHST11 or CHST13

41. (No1) (HMR_7509No1)
   0.00053419 prot_Q9NRB3 [cytosol] + pmet_HMR_7509 [Golgi apparatus] => chondroitin sulfate B (IdoA2S-GalNAc4s), precursor 5 [Golgi apparatus] + H+ [Golgi apparatus] + PAP [Golgi apparatus]
   Genes: CHST12

42. (arm) (arm_HMR_7510)
   chondroitin sulfate B (IdoA2S-GalNAc4s), precursor 5 + PAPS => pmet_HMR_7510  (Golgi apparatus)
   Genes: DSE or UST

43. (No1) (HMR_7510No1)
   pmet_HMR_7510 [Golgi apparatus] + 2.3148e-08 prot_Q9UL01 [cytosol] => chondroitin sulfate B - dermatan sulfate (IdoA2S-GalNAc4S) proteoglycan [Golgi apparatus] + H+ [Golgi apparatus] + PAP [Golgi apparatus]
   Genes: DSE

44. (No2) (HMR_7510No2)
   0.00053419 prot_Q9Y2C2 [cytosol] + pmet_HMR_7510 [Golgi apparatus] => chondroitin sulfate B - dermatan sulfate (IdoA2S-GalNAc4S) proteoglycan [Golgi apparatus] + H+ [Golgi apparatus] + PAP [Golgi apparatus]
   Genes: UST

45. (No2) (HMR_7509No2)
   0.00053419 prot_Q8NCH0 [cytosol] + pmet_HMR_7509 [Golgi apparatus] => chondroitin sulfate B (IdoA2S-GalNAc4s), precursor 5 [Golgi apparatus] + H+ [Golgi apparatus] + PAP [Golgi apparatus]
   Genes: CHST14

46. (No3) (HMR_7509No3)
   0.00053419 prot_Q9NPF2 [cytosol] + pmet_HMR_7509 [Golgi apparatus] => chondroitin sulfate B (IdoA2S-GalNAc4s), precursor 5 [Golgi apparatus] + H+ [Golgi apparatus] + PAP [Golgi apparatus]
   Genes: CHST11

47. (No4) (HMR_7509No4)
   0.00053419 prot_Q8NET6 [cytosol] + pmet_HMR_7509 [Golgi apparatus] => chondroitin sulfate B (IdoA2S-GalNAc4s), precursor 5 [Golgi apparatus] + H+ [Golgi apparatus] + PAP [Golgi apparatus]
   Genes: CHST13

48. (arm) (arm_HMR_7498)
   chondroitin sulfate A (GalNAc4S-GlcA) and B (IdoA2S-GalNAc4S), precursor 3 + PAPS => pmet_HMR_7498  (Golgi apparatus)
   Genes: CHST12 or CHST14 or CHST11 or CHST13

49. (No1) (HMR_7498No1)
   0.00053419 prot_Q9NRB3 [cytosol] + pmet_HMR_7498 [Golgi apparatus] => chondroitin sulfate A (GalNAc4S-GlcA) proteoglycan [Golgi apparatus] + H+ [Golgi apparatus] + PAP [Golgi apparatus]
   Genes: CHST12

50. (No2) (HMR_7498No2)
   0.00053419 prot_Q8NCH0 [cytosol] + pmet_HMR_7498 [Golgi apparatus] => chondroitin sulfate A (GalNAc4S-GlcA) proteoglycan [Golgi apparatus] + H+ [Golgi apparatus] + PAP [Golgi apparatus]
   Genes: CHST14

51. (No3) (HMR_7498No3)
   0.00053419 prot_Q9NPF2 [cytosol] + pmet_HMR_7498 [Golgi apparatus] => chondroitin sulfate A (GalNAc4S-GlcA) proteoglycan [Golgi apparatus] + H+ [Golgi apparatus] + PAP [Golgi apparatus]
   Genes: CHST11

52. (No4) (HMR_7498No4)
   0.00053419 prot_Q8NET6 [cytosol] + pmet_HMR_7498 [Golgi apparatus] => chondroitin sulfate A (GalNAc4S-GlcA) proteoglycan [Golgi apparatus] + H+ [Golgi apparatus] + PAP [Golgi apparatus]
   Genes: CHST13

53. (No2) (HMR_7496No2)
   5.0875e-08 prot_Q86X52 [cytosol] + pmet_HMR_7496 [Golgi apparatus] => chondroitin sulfate A (GalNAc4S-GlcA) and B (IdoA2S-GalNAc4S), precursor 3 [Golgi apparatus] + H+ [Golgi apparatus] + UDP [Golgi apparatus]
   Genes: CHSY1

54. (No3) (HMR_7496No3)
   5.0875e-08 prot_Q8TDX6 [cytosol] + pmet_HMR_7496 [Golgi apparatus] => chondroitin sulfate A (GalNAc4S-GlcA) and B (IdoA2S-GalNAc4S), precursor 3 [Golgi apparatus] + H+ [Golgi apparatus] + UDP [Golgi apparatus]
   Genes: CSGALNACT1

55. (No4) (HMR_7496No4)
   5.0875e-08 prot_Q8N6G5 [cytosol] + pmet_HMR_7496 [Golgi apparatus] => chondroitin sulfate A (GalNAc4S-GlcA) and B (IdoA2S-GalNAc4S), precursor 3 [Golgi apparatus] + H+ [Golgi apparatus] + UDP [Golgi apparatus]
   Genes: CSGALNACT2

56. (No5) (HMR_7496No5)
   5.0875e-08 prot_Q70JA7 [cytosol] + pmet_HMR_7496 [Golgi apparatus] => chondroitin sulfate A (GalNAc4S-GlcA) and B (IdoA2S-GalNAc4S), precursor 3 [Golgi apparatus] + H+ [Golgi apparatus] + UDP [Golgi apparatus]
   Genes: CHSY3

57. (No2) (HMR_7495No2)
   5.0875e-08 prot_Q8IZ52 [cytosol] + pmet_HMR_7495 [Golgi apparatus] => chondroitin sulfate A (GalNAc4S-GlcA) and B (IdoA2S-GalNAc4S), precursor 2 [Golgi apparatus] + H+ [Golgi apparatus] + UDP [Golgi apparatus]
   Genes: CHPF

58. (No3) (HMR_7495No3)
   5.0875e-08 prot_Q86X52 [cytosol] + pmet_HMR_7495 [Golgi apparatus] => chondroitin sulfate A (GalNAc4S-GlcA) and B (IdoA2S-GalNAc4S), precursor 2 [Golgi apparatus] + H+ [Golgi apparatus] + UDP [Golgi apparatus]
   Genes: CHSY1

59. (No4) (HMR_7495No4)
   5.0875e-08 prot_Q70JA7 [cytosol] + pmet_HMR_7495 [Golgi apparatus] => chondroitin sulfate A (GalNAc4S-GlcA) and B (IdoA2S-GalNAc4S), precursor 2 [Golgi apparatus] + H+ [Golgi apparatus] + UDP [Golgi apparatus]
   Genes: CHSY3

60. (No2) (HMR_7491No2)
   pmet_HMR_7491 [Golgi apparatus] + 0.00053419 prot_Q8NCH0 [cytosol] => chondroitin sulfate A (GalNAc4S-GlcA), B (IdoA2S-GalNAc4S), and E (GalNAc4,6diS-GlcA), precursor 1 [Golgi apparatus] + 2 H+ [Golgi apparatus] + 2 PAP [Golgi apparatus]
   Genes: CHST14

61. (No3) (HMR_7491No3)
   pmet_HMR_7491 [Golgi apparatus] + 0.00053419 prot_Q9NPF2 [cytosol] => chondroitin sulfate A (GalNAc4S-GlcA), B (IdoA2S-GalNAc4S), and E (GalNAc4,6diS-GlcA), precursor 1 [Golgi apparatus] + 2 H+ [Golgi apparatus] + 2 PAP [Golgi apparatus]
   Genes: CHST11

62. (No4) (HMR_7491No4)
   pmet_HMR_7491 [Golgi apparatus] + 0.00053419 prot_Q8NET6 [cytosol] => chondroitin sulfate A (GalNAc4S-GlcA), B (IdoA2S-GalNAc4S), and E (GalNAc4,6diS-GlcA), precursor 1 [Golgi apparatus] + 2 H+ [Golgi apparatus] + 2 PAP [Golgi apparatus]
   Genes: CHST13

63. (arm) (arm_HMR_7519)
   chondroitin sulfate precursor (GalNAc-GlcA-(Gal)2-Xyl-L-Ser (protein)) + 2 PAPS => pmet_HMR_7519  (Golgi apparatus)
   Genes: CHST3 or CHST7 or CHST15

64. (No1) (HMR_7519No1)
   pmet_HMR_7519 [Golgi apparatus] + 0.00053419 prot_Q7LGC8 [cytosol] => chondroitin sulfate C (GalNAc6S-GlcA) and D (GlcNAc6S-GlcA2S), precursor 1 [Golgi apparatus] + 2 H+ [Golgi apparatus] + 2 PAP [Golgi apparatus]
   Genes: CHST3

65. HMR_7490
   chondroitin sulfate C (GalNAc6S-GlcA) and D (GlcNAc6S-GlcA2S), precursor 1 + 2 PAPS => chondroitin sulfate E (GalNAc4,6diS-GlcA), precursor 2 + 2 H+ + 2 PAP  (Golgi apparatus)

66. (arm) (arm_HMR_7520)
   chondroitin sulfate C (GalNAc6S-GlcA) and D (GlcNAc6S-GlcA2S), precursor 1 + UDP-glucuronate => pmet_HMR_7520  (Golgi apparatus)
   Genes: CHPF2 or CHPF or CHSY1 or CHSY3

67. (No1) (HMR_7520No1)
   5.0875e-08 prot_Q9P2E5 [cytosol] + pmet_HMR_7520 [Golgi apparatus] => chondroitin sulfate C (GalNAc6S-GlcA), precursor 2 [Golgi apparatus] + H+ [Golgi apparatus] + UDP [Golgi apparatus]
   Genes: CHPF2

68. (arm) (arm_HMR_7521)
   chondroitin sulfate C (GalNAc6S-GlcA), precursor 2 + UDP-N-acetylglucosamine => pmet_HMR_7521  (Golgi apparatus)
   Genes: CHPF or CHSY1 or CSGALNACT1 or CSGALNACT2 or CHSY3

69. (No1) (HMR_7521No1)
   5.0875e-08 prot_Q8IZ52 [cytosol] + pmet_HMR_7521 [Golgi apparatus] => chondroitin sulfate C (GalNAc6S-GlcA), precursor 3 [Golgi apparatus] + H+ [Golgi apparatus] + UDP [Golgi apparatus]
   Genes: CHPF

70. (arm) (arm_HMR_7522)
   chondroitin sulfate C (GalNAc6S-GlcA), precursor 3 + PAPS => pmet_HMR_7522  (Golgi apparatus)
   Genes: CHST3 or CHST7 or CHST15

71. (No1) (HMR_7522No1)
   0.00053419 prot_Q7LGC8 [cytosol] + pmet_HMR_7522 [Golgi apparatus] => chondroitin sulfate C (GalNAc6S-GlcA) proteoglycan [Golgi apparatus] + H+ [Golgi apparatus] + PAP [Golgi apparatus]
   Genes: CHST3

72. (No2) (HMR_7522No2)
   0.00053419 prot_Q9NS84 [cytosol] + pmet_HMR_7522 [Golgi apparatus] => chondroitin sulfate C (GalNAc6S-GlcA) proteoglycan [Golgi apparatus] + H+ [Golgi apparatus] + PAP [Golgi apparatus]
   Genes: CHST7

73. (No3) (HMR_7522No3)
   0.00053419 prot_Q7LFX5 [cytosol] + pmet_HMR_7522 [Golgi apparatus] => chondroitin sulfate C (GalNAc6S-GlcA) proteoglycan [Golgi apparatus] + H+ [Golgi apparatus] + PAP [Golgi apparatus]
   Genes: CHST15

74. (No2) (HMR_7521No2)
   5.0875e-08 prot_Q86X52 [cytosol] + pmet_HMR_7521 [Golgi apparatus] => chondroitin sulfate C (GalNAc6S-GlcA), precursor 3 [Golgi apparatus] + H+ [Golgi apparatus] + UDP [Golgi apparatus]
   Genes: CHSY1

75. (No3) (HMR_7521No3)
   5.0875e-08 prot_Q8TDX6 [cytosol] + pmet_HMR_7521 [Golgi apparatus] => chondroitin sulfate C (GalNAc6S-GlcA), precursor 3 [Golgi apparatus] + H+ [Golgi apparatus] + UDP [Golgi apparatus]
   Genes: CSGALNACT1

76. (No4) (HMR_7521No4)
   5.0875e-08 prot_Q8N6G5 [cytosol] + pmet_HMR_7521 [Golgi apparatus] => chondroitin sulfate C (GalNAc6S-GlcA), precursor 3 [Golgi apparatus] + H+ [Golgi apparatus] + UDP [Golgi apparatus]
   Genes: CSGALNACT2

77. (No5) (HMR_7521No5)
   5.0875e-08 prot_Q70JA7 [cytosol] + pmet_HMR_7521 [Golgi apparatus] => chondroitin sulfate C (GalNAc6S-GlcA), precursor 3 [Golgi apparatus] + H+ [Golgi apparatus] + UDP [Golgi apparatus]
   Genes: CHSY3

78. (No2) (HMR_7520No2)
   5.0875e-08 prot_Q8IZ52 [cytosol] + pmet_HMR_7520 [Golgi apparatus] => chondroitin sulfate C (GalNAc6S-GlcA), precursor 2 [Golgi apparatus] + H+ [Golgi apparatus] + UDP [Golgi apparatus]
   Genes: CHPF

79. (No3) (HMR_7520No3)
   5.0875e-08 prot_Q86X52 [cytosol] + pmet_HMR_7520 [Golgi apparatus] => chondroitin sulfate C (GalNAc6S-GlcA), precursor 2 [Golgi apparatus] + H+ [Golgi apparatus] + UDP [Golgi apparatus]
   Genes: CHSY1

80. (No4) (HMR_7520No4)
   5.0875e-08 prot_Q70JA7 [cytosol] + pmet_HMR_7520 [Golgi apparatus] => chondroitin sulfate C (GalNAc6S-GlcA), precursor 2 [Golgi apparatus] + H+ [Golgi apparatus] + UDP [Golgi apparatus]
   Genes: CHSY3

81. (No1) (HMR_7534No1)
   chondroitin sulfate C (GalNAc6S-GlcA) and D (GlcNAc6S-GlcA2S), precursor 1 [Golgi apparatus] + PAPS [Golgi apparatus] + 0.00053419 prot_Q9Y2C2 [cytosol] => chondroitin sulfate D (GlcNAc6S-GlcA2S) precursor 2 [Golgi apparatus] + H+ [Golgi apparatus] + PAP [Golgi apparatus]
   Genes: UST

82. (arm) (arm_HMR_7535)
   chondroitin sulfate D (GlcNAc6S-GlcA2S) precursor 2 + UDP-glucuronate => pmet_HMR_7535  (Golgi apparatus)
   Genes: CHPF2 or CHPF or CHSY1 or CHSY3

83. (No1) (HMR_7535No1)
   5.0875e-08 prot_Q9P2E5 [cytosol] + pmet_HMR_7535 [Golgi apparatus] => chondroitin sulfate D (GlcNAc6S-GlcA2S), precursor 3 [Golgi apparatus] + H+ [Golgi apparatus] + UDP [Golgi apparatus]
   Genes: CHPF2

84. (arm) (arm_HMR_7536)
   chondroitin sulfate D (GlcNAc6S-GlcA2S), precursor 3 + UDP-N-acetylglucosamine => pmet_HMR_7536  (Golgi apparatus)
   Genes: CHPF or CHSY1 or CSGALNACT1 or CSGALNACT2 or CHSY3

85. (No1) (HMR_7536No1)
   5.0875e-08 prot_Q8IZ52 [cytosol] + pmet_HMR_7536 [Golgi apparatus] => chondroitin sulfate D (GlcNAc6S-GlcA2S), precursor 4 [Golgi apparatus] + H+ [Golgi apparatus] + UDP [Golgi apparatus]
   Genes: CHPF

86. (arm) (arm_HMR_7537)
   chondroitin sulfate D (GlcNAc6S-GlcA2S), precursor 4 + PAPS => pmet_HMR_7537  (Golgi apparatus)
   Genes: CHST3 or CHST7 or CHST15

87. (No1) (HMR_7537No1)
   0.00053419 prot_Q7LGC8 [cytosol] + pmet_HMR_7537 [Golgi apparatus] => chondroitin sulfate D (GlcNAc6S-GlcA2S), precursor 5 [Golgi apparatus] + H+ [Golgi apparatus] + PAP [Golgi apparatus]
   Genes: CHST3

88. (No1) (HMR_7538No1)
   chondroitin sulfate D (GlcNAc6S-GlcA2S), precursor 5 [Golgi apparatus] + PAPS [Golgi apparatus] + 0.00053419 prot_Q9Y2C2 [cytosol] => chondroitin sulfate D (GlcNAc6S-GlcA2S) proteoglycan [Golgi apparatus] + H+ [Golgi apparatus] + PAP [Golgi apparatus]
   Genes: UST

89. (No2) (HMR_7537No2)
   0.00053419 prot_Q9NS84 [cytosol] + pmet_HMR_7537 [Golgi apparatus] => chondroitin sulfate D (GlcNAc6S-GlcA2S), precursor 5 [Golgi apparatus] + H+ [Golgi apparatus] + PAP [Golgi apparatus]
   Genes: CHST7

90. (No3) (HMR_7537No3)
   0.00053419 prot_Q7LFX5 [cytosol] + pmet_HMR_7537 [Golgi apparatus] => chondroitin sulfate D (GlcNAc6S-GlcA2S), precursor 5 [Golgi apparatus] + H+ [Golgi apparatus] + PAP [Golgi apparatus]
   Genes: CHST15

91. (No2) (HMR_7536No2)
   5.0875e-08 prot_Q86X52 [cytosol] + pmet_HMR_7536 [Golgi apparatus] => chondroitin sulfate D (GlcNAc6S-GlcA2S), precursor 4 [Golgi apparatus] + H+ [Golgi apparatus] + UDP [Golgi apparatus]
   Genes: CHSY1

92. (No3) (HMR_7536No3)
   5.0875e-08 prot_Q8TDX6 [cytosol] + pmet_HMR_7536 [Golgi apparatus] => chondroitin sulfate D (GlcNAc6S-GlcA2S), precursor 4 [Golgi apparatus] + H+ [Golgi apparatus] + UDP [Golgi apparatus]
   Genes: CSGALNACT1

93. (No4) (HMR_7536No4)
   5.0875e-08 prot_Q8N6G5 [cytosol] + pmet_HMR_7536 [Golgi apparatus] => chondroitin sulfate D (GlcNAc6S-GlcA2S), precursor 4 [Golgi apparatus] + H+ [Golgi apparatus] + UDP [Golgi apparatus]
   Genes: CSGALNACT2

94. (No5) (HMR_7536No5)
   5.0875e-08 prot_Q70JA7 [cytosol] + pmet_HMR_7536 [Golgi apparatus] => chondroitin sulfate D (GlcNAc6S-GlcA2S), precursor 4 [Golgi apparatus] + H+ [Golgi apparatus] + UDP [Golgi apparatus]
   Genes: CHSY3

95. (No2) (HMR_7535No2)
   5.0875e-08 prot_Q8IZ52 [cytosol] + pmet_HMR_7535 [Golgi apparatus] => chondroitin sulfate D (GlcNAc6S-GlcA2S), precursor 3 [Golgi apparatus] + H+ [Golgi apparatus] + UDP [Golgi apparatus]
   Genes: CHPF

96. (No3) (HMR_7535No3)
   5.0875e-08 prot_Q86X52 [cytosol] + pmet_HMR_7535 [Golgi apparatus] => chondroitin sulfate D (GlcNAc6S-GlcA2S), precursor 3 [Golgi apparatus] + H+ [Golgi apparatus] + UDP [Golgi apparatus]
   Genes: CHSY1

97. (No4) (HMR_7535No4)
   5.0875e-08 prot_Q70JA7 [cytosol] + pmet_HMR_7535 [Golgi apparatus] => chondroitin sulfate D (GlcNAc6S-GlcA2S), precursor 3 [Golgi apparatus] + H+ [Golgi apparatus] + UDP [Golgi apparatus]
   Genes: CHSY3

98. (No2) (HMR_7519No2)
   0.00053419 prot_Q9NS84 [cytosol] + pmet_HMR_7519 [Golgi apparatus] => chondroitin sulfate C (GalNAc6S-GlcA) and D (GlcNAc6S-GlcA2S), precursor 1 [Golgi apparatus] + 2 H+ [Golgi apparatus] + 2 PAP [Golgi apparatus]
   Genes: CHST7

99. (No3) (HMR_7519No3)
   pmet_HMR_7519 [Golgi apparatus] + 0.00053419 prot_Q7LFX5 [cytosol] => chondroitin sulfate C (GalNAc6S-GlcA) and D (GlcNAc6S-GlcA2S), precursor 1 [Golgi apparatus] + 2 H+ [Golgi apparatus] + 2 PAP [Golgi apparatus]
   Genes: CHST15

100. (No2) (HMR_7206No2)
   pmet_HMR_7206 [Golgi apparatus] + 8.0051e-05 prot_Q8N6G5 [cytosol] => chondroitin sulfate precursor (GalNAc-GlcA-(Gal)2-Xyl-L-Ser (protein)) [Golgi apparatus] + H+ [Golgi apparatus] + UDP [Golgi apparatus]
   Genes: CSGALNACT2

101. (arm) (arm_HMR_7207)
   3-beta-D-glucuronosyl-3-beta-D-galactosyl-4-beta-D-galactosyl-O-beta-D-xylosylprotein + UDP-N-acetylglucosamine => pmet_HMR_7207  (Golgi apparatus)
   Genes: EXTL3 or EXTL2

102. (No1) (HMR_7207No1)
   pmet_HMR_7207 [Golgi apparatus] + 5.0875e-08 prot_O43909 [cytosol] => H+ [Golgi apparatus] + heparan sulfate, precursor 1 [Golgi apparatus] + UDP [Golgi apparatus]
   Genes: EXTL3

103. (No1) (HMR_7208No1)
   heparan sulfate, precursor 1 [Golgi apparatus] + UDP-glucuronate [Golgi apparatus] + 5.0875e-08 prot_Q16394 [cytosol] + 5.0875e-08 prot_Q93063 [cytosol] => H+ [Golgi apparatus] + heparan sulfate, precursor 2 [Golgi apparatus] + UDP [Golgi apparatus]
   Genes: EXT2 and EXT1

104. (arm) (arm_HMR_7209)
   heparan sulfate, precursor 2 + UDP-N-acetylglucosamine => pmet_HMR_7209  (Golgi apparatus)
   Genes: (EXT2 and EXT1) or EXTL3 or EXTL1

105. (No1) (HMR_7209No1)
   5.0875e-08 prot_Q16394 [cytosol] + 5.0875e-08 prot_Q93063 [cytosol] + pmet_HMR_7209 [Golgi apparatus] => H+ [Golgi apparatus] + heparan sulfate, precursor 3 [Golgi apparatus] + UDP [Golgi apparatus]
   Genes: EXT2 and EXT1

106. (No1) (HMR_7210No1)
   heparan sulfate, precursor 3 [Golgi apparatus] + UDP-glucuronate [Golgi apparatus] + 5.0875e-08 prot_Q16394 [cytosol] + 5.0875e-08 prot_Q93063 [cytosol] => H+ [Golgi apparatus] + heparan sulfate, precursor 4 [Golgi apparatus] + UDP [Golgi apparatus]
   Genes: EXT2 and EXT1

107. (arm) (arm_HMR_7211)
   heparan sulfate, precursor 4 + UDP-N-acetylglucosamine => pmet_HMR_7211  (Golgi apparatus)
   Genes: (EXT2 and EXT1) or EXTL3 or EXTL1

108. (No1) (HMR_7211No1)
   5.0875e-08 prot_Q16394 [cytosol] + 5.0875e-08 prot_Q93063 [cytosol] + pmet_HMR_7211 [Golgi apparatus] => H+ [Golgi apparatus] + heparan sulfate, precursor 5 [Golgi apparatus] + UDP [Golgi apparatus]
   Genes: EXT2 and EXT1

109. (No1) (HMR_7212No1)
   heparan sulfate, precursor 5 [Golgi apparatus] + UDP-glucuronate [Golgi apparatus] + 5.0875e-08 prot_Q16394 [cytosol] + 5.0875e-08 prot_Q93063 [cytosol] => H+ [Golgi apparatus] + heparan sulfate, precursor 6 [Golgi apparatus] + UDP [Golgi apparatus]
   Genes: EXT2 and EXT1

110. (arm) (arm_HMR_7213)
   heparan sulfate, precursor 6 + UDP-N-acetylglucosamine => pmet_HMR_7213  (Golgi apparatus)
   Genes: (EXT2 and EXT1) or EXTL3 or EXTL1

111. (No1) (HMR_7213No1)
   5.0875e-08 prot_Q16394 [cytosol] + 5.0875e-08 prot_Q93063 [cytosol] + pmet_HMR_7213 [Golgi apparatus] => H+ [Golgi apparatus] + heparan sulfate, precursor 7 [Golgi apparatus] + UDP [Golgi apparatus]
   Genes: EXT2 and EXT1

112. (No1) (HMR_7214No1)
   heparan sulfate, precursor 7 [Golgi apparatus] + UDP-glucuronate [Golgi apparatus] + 5.0875e-08 prot_Q16394 [cytosol] + 5.0875e-08 prot_Q93063 [cytosol] => H+ [Golgi apparatus] + heparan sulfate, precursor 8 [Golgi apparatus] + UDP [Golgi apparatus]
   Genes: EXT2 and EXT1

113. (arm) (arm_HMR_7215)
   heparan sulfate, precursor 8 + UDP-N-acetylglucosamine => pmet_HMR_7215  (Golgi apparatus)
   Genes: (EXT2 and EXT1) or EXTL3 or EXTL1

114. (No1) (HMR_7215No1)
   5.0875e-08 prot_Q16394 [cytosol] + 5.0875e-08 prot_Q93063 [cytosol] + pmet_HMR_7215 [Golgi apparatus] => H+ [Golgi apparatus] + heparan sulfate, precursor 9 [Golgi apparatus] + UDP [Golgi apparatus]
   Genes: EXT2 and EXT1

115. (arm) (arm_HMR_7216)
   4 H2O + heparan sulfate, precursor 9 + 4 PAPS => pmet_HMR_7216  (Golgi apparatus)
   Genes: NDST1 or NDST4 or NDST3 or NDST2 or ENSG00000272916

116. (No1) (HMR_7216No1)
   7.0146e-10 prot_P52848 [cytosol] + pmet_HMR_7216 [Golgi apparatus] => 4 acetate [Golgi apparatus] + 4 H+ [Golgi apparatus] + heparan sulfate, precursor 10 [Golgi apparatus] + 4 PAP [Golgi apparatus]
   Genes: NDST1

117. (No1) (HMR_7217No1)
   heparan sulfate, precursor 10 [Golgi apparatus] + 4.4803e-07 prot_O94923 [cytosol] => heparan sulfate, precursor 11 [Golgi apparatus]
   Genes: GLCE

118. (No1) (HMR_7218No1)
   heparan sulfate, precursor 11 [Golgi apparatus] + 2 PAPS [Golgi apparatus] + 0.00053419 prot_Q7LGA3 [cytosol] => 2 H+ [Golgi apparatus] + heparan sulfate, precursor 12 [Golgi apparatus] + 2 PAP [Golgi apparatus]
   Genes: HS2ST1

119. (arm) (arm_HMR_7219)
   heparan sulfate, precursor 12 + 3 PAPS => pmet_HMR_7219  (Golgi apparatus)
   Genes: HS6ST1 or HS6ST2 or HS6ST3

120. (No1) (HMR_7219No1)
   0.00053419 prot_O60243 [cytosol] + pmet_HMR_7219 [Golgi apparatus] => 3 H+ [Golgi apparatus] + heparan sulfate, precursor 13 [Golgi apparatus] + 3 PAP [Golgi apparatus]
   Genes: HS6ST1

121. (arm) (arm_HMR_7220)
   heparan sulfate, precursor 13 + PAPS => pmet_HMR_7220  (Golgi apparatus)
   Genes: HS3ST1 or HS3ST4 or HS3ST5

122. (No1) (HMR_7220No1)
   pmet_HMR_7220 [Golgi apparatus] + 0.00053419 prot_O14792 [cytosol] => H+ [Golgi apparatus] + heparan sulfate, precursor 14 [Golgi apparatus] + PAP [Golgi apparatus]
   Genes: HS3ST1

123. (arm) (arm_HMR_7221)
   heparan sulfate, precursor 14 + PAPS => pmet_HMR_7221  (Golgi apparatus)
   Genes: HS3ST2 or HS3ST4 or HS3ST5

124. (No1) (HMR_7221No1)
   pmet_HMR_7221 [Golgi apparatus] + 0.00053419 prot_Q9Y278 [cytosol] => H+ [Golgi apparatus] + heparan sulfate, precursor 15 [Golgi apparatus] + PAP [Golgi apparatus]
   Genes: HS3ST2

125. (arm) (arm_HMR_7222)
   heparan sulfate, precursor 15 + PAPS => pmet_HMR_7222  (Golgi apparatus)
   Genes: HS3ST1 or HS3ST3B1 or HS3ST3A1 or HS3ST6 or HS3ST4 or HS3ST5

126. (No1) (HMR_7222No1)
   0.00053419 prot_O14792 [cytosol] + pmet_HMR_7222 [Golgi apparatus] => H+ [Golgi apparatus] + heparan sulfate proteoglycan [Golgi apparatus] + PAP [Golgi apparatus]
   Genes: HS3ST1

127. (No2) (HMR_7222No2)
   pmet_HMR_7222 [Golgi apparatus] + 0.00053419 prot_Q9Y662 [cytosol] => H+ [Golgi apparatus] + heparan sulfate proteoglycan [Golgi apparatus] + PAP [Golgi apparatus]
   Genes: HS3ST3B1

128. (No3) (HMR_7222No3)
   pmet_HMR_7222 [Golgi apparatus] + 0.00053419 prot_Q9Y663 [cytosol] => H+ [Golgi apparatus] + heparan sulfate proteoglycan [Golgi apparatus] + PAP [Golgi apparatus]
   Genes: HS3ST3A1

129. (No4) (HMR_7222No4)
   pmet_HMR_7222 [Golgi apparatus] + 0.00053419 prot_Q96QI5 [cytosol] => H+ [Golgi apparatus] + heparan sulfate proteoglycan [Golgi apparatus] + PAP [Golgi apparatus]
   Genes: HS3ST6

130. (No5) (HMR_7222No5)
   0.00053419 prot_Q9Y661 [cytosol] + pmet_HMR_7222 [Golgi apparatus] => H+ [Golgi apparatus] + heparan sulfate proteoglycan [Golgi apparatus] + PAP [Golgi apparatus]
   Genes: HS3ST4

131. (No6) (HMR_7222No6)
   0.00053419 prot_Q8IZT8 [cytosol] + pmet_HMR_7222 [Golgi apparatus] => H+ [Golgi apparatus] + heparan sulfate proteoglycan [Golgi apparatus] + PAP [Golgi apparatus]
   Genes: HS3ST5

132. (No2) (HMR_7221No2)
   0.00053419 prot_Q9Y661 [cytosol] + pmet_HMR_7221 [Golgi apparatus] => H+ [Golgi apparatus] + heparan sulfate, precursor 15 [Golgi apparatus] + PAP [Golgi apparatus]
   Genes: HS3ST4

133. (No3) (HMR_7221No3)
   0.00053419 prot_Q8IZT8 [cytosol] + pmet_HMR_7221 [Golgi apparatus] => H+ [Golgi apparatus] + heparan sulfate, precursor 15 [Golgi apparatus] + PAP [Golgi apparatus]
   Genes: HS3ST5

134. (No2) (HMR_7220No2)
   pmet_HMR_7220 [Golgi apparatus] + 0.00053419 prot_Q9Y661 [cytosol] => H+ [Golgi apparatus] + heparan sulfate, precursor 14 [Golgi apparatus] + PAP [Golgi apparatus]
   Genes: HS3ST4

135. (No3) (HMR_7220No3)
   pmet_HMR_7220 [Golgi apparatus] + 0.00053419 prot_Q8IZT8 [cytosol] => H+ [Golgi apparatus] + heparan sulfate, precursor 14 [Golgi apparatus] + PAP [Golgi apparatus]
   Genes: HS3ST5

136. (No2) (HMR_7219No2)
   0.00053419 prot_Q96MM7 [cytosol] + pmet_HMR_7219 [Golgi apparatus] => 3 H+ [Golgi apparatus] + heparan sulfate, precursor 13 [Golgi apparatus] + 3 PAP [Golgi apparatus]
   Genes: HS6ST2

137. (No3) (HMR_7219No3)
   0.00053419 prot_Q8IZP7 [cytosol] + pmet_HMR_7219 [Golgi apparatus] => 3 H+ [Golgi apparatus] + heparan sulfate, precursor 13 [Golgi apparatus] + 3 PAP [Golgi apparatus]
   Genes: HS6ST3

138. (No2) (HMR_7216No2)
   7.0146e-10 prot_Q9H3R1 [cytosol] + pmet_HMR_7216 [Golgi apparatus] => 4 acetate [Golgi apparatus] + 4 H+ [Golgi apparatus] + heparan sulfate, precursor 10 [Golgi apparatus] + 4 PAP [Golgi apparatus]
   Genes: NDST4

139. (No3) (HMR_7216No3)
   7.0146e-10 prot_O95803 [cytosol] + pmet_HMR_7216 [Golgi apparatus] => 4 acetate [Golgi apparatus] + 4 H+ [Golgi apparatus] + heparan sulfate, precursor 10 [Golgi apparatus] + 4 PAP [Golgi apparatus]
   Genes: NDST3

140. (No4) (HMR_7216No4)
   7.0146e-10 prot_P52849 [cytosol] + pmet_HMR_7216 [Golgi apparatus] => 4 acetate [Golgi apparatus] + 4 H+ [Golgi apparatus] + heparan sulfate, precursor 10 [Golgi apparatus] + 4 PAP [Golgi apparatus]
   Genes: NDST2

141. (No2) (HMR_7215No2)
   5.0875e-08 prot_O43909 [cytosol] + pmet_HMR_7215 [Golgi apparatus] => H+ [Golgi apparatus] + heparan sulfate, precursor 9 [Golgi apparatus] + UDP [Golgi apparatus]
   Genes: EXTL3

142. (No3) (HMR_7215No3)
   5.0875e-08 prot_Q92935 [cytosol] + pmet_HMR_7215 [Golgi apparatus] => H+ [Golgi apparatus] + heparan sulfate, precursor 9 [Golgi apparatus] + UDP [Golgi apparatus]
   Genes: EXTL1

143. (No2) (HMR_7213No2)
   5.0875e-08 prot_O43909 [cytosol] + pmet_HMR_7213 [Golgi apparatus] => H+ [Golgi apparatus] + heparan sulfate, precursor 7 [Golgi apparatus] + UDP [Golgi apparatus]
   Genes: EXTL3

144. (No3) (HMR_7213No3)
   5.0875e-08 prot_Q92935 [cytosol] + pmet_HMR_7213 [Golgi apparatus] => H+ [Golgi apparatus] + heparan sulfate, precursor 7 [Golgi apparatus] + UDP [Golgi apparatus]
   Genes: EXTL1

145. (No2) (HMR_7211No2)
   5.0875e-08 prot_O43909 [cytosol] + pmet_HMR_7211 [Golgi apparatus] => H+ [Golgi apparatus] + heparan sulfate, precursor 5 [Golgi apparatus] + UDP [Golgi apparatus]
   Genes: EXTL3

146. (No3) (HMR_7211No3)
   5.0875e-08 prot_Q92935 [cytosol] + pmet_HMR_7211 [Golgi apparatus] => H+ [Golgi apparatus] + heparan sulfate, precursor 5 [Golgi apparatus] + UDP [Golgi apparatus]
   Genes: EXTL1

147. (No2) (HMR_7209No2)
   5.0875e-08 prot_O43909 [cytosol] + pmet_HMR_7209 [Golgi apparatus] => H+ [Golgi apparatus] + heparan sulfate, precursor 3 [Golgi apparatus] + UDP [Golgi apparatus]
   Genes: EXTL3

148. (No3) (HMR_7209No3)
   pmet_HMR_7209 [Golgi apparatus] + 5.0875e-08 prot_Q92935 [cytosol] => H+ [Golgi apparatus] + heparan sulfate, precursor 3 [Golgi apparatus] + UDP [Golgi apparatus]
   Genes: EXTL1

149. (No2) (HMR_7207No2)
   pmet_HMR_7207 [Golgi apparatus] + 5.0875e-08 prot_Q9UBQ6 [cytosol] => H+ [Golgi apparatus] + heparan sulfate, precursor 1 [Golgi apparatus] + UDP [Golgi apparatus]
   Genes: EXTL2

150. (No2) (HMR_7205No2)
   pmet_HMR_7205 [Golgi apparatus] + 5.0875e-08 prot_Q9NPZ5 [cytosol] => 3-beta-D-glucuronosyl-3-beta-D-galactosyl-4-beta-D-galactosyl-O-beta-D-xylosylprotein [Golgi apparatus] + H+ [Golgi apparatus] + UDP [Golgi apparatus]
   Genes: B3GAT2

151. (No3) (HMR_7205No3)
   pmet_HMR_7205 [Golgi apparatus] + 5.0875e-08 prot_O94766 [cytosol] => 3-beta-D-glucuronosyl-3-beta-D-galactosyl-4-beta-D-galactosyl-O-beta-D-xylosylprotein [Golgi apparatus] + H+ [Golgi apparatus] + UDP [Golgi apparatus]
   Genes: B3GAT3